Organism: Pseudomonas kuykendallii. Proteins placed by automatic annotation (unreviewed entries).

Sub-pathway: menaquinol from 1,4-dihydroxy-2-naphthoate
Step 2 of 2: demethylmenaquinone methyltransferase (EC 2.1.1.163); 2-methoxy-6-polyprenyl-1,4-benzoquinol methylase (EC 2.1.1.201). Genes: ubiE (SAMN05216287_1303, A0A2W5CUG7)
  a 2-demethylmenaquinol + S-adenosyl-L-methionine = a menaquinol + S-adenosyl-L-homocysteine + H(+) [RHEA:42640]
  a 2-methoxy-6-(all-trans-polyprenyl)benzene-1,4-diol + S-adenosyl-L-methionine = a 5-methoxy-2-methyl-3-(all-trans-polyprenyl)benzene-1,4-diol + S-adenosyl-L-homocysteine + H(+) [RHEA:28286]

Pathway: menaquinone biosynthesis (quinol/quinone metabolism) in Pseudomonas kuykendallii.
